# Vitamin B6 metabolism - Vibrio tarriae
KEGG pathway vti00750
Organism: Vibrio tarriae (Prokaryotes > Bacteria > other Gammaproteobacteria > Vibrio)
The steps and any description are KEGG's general ones. This genome's genes are matched to them by orthology.
Only part of this genome's gene assignments is listed here.
Class: Metabolism > Metabolism of cofactors and vitamins

Pyridoxal phosphate biosynthesis, erythrose-4P => pyridoxal-P (module M00124, complete in this genome):
(1) D-Erythrose 4-phosphate <=> 4-Phospho-D-erythronate. D-Erythrose 4-phosphate + NAD+ + H2O <=> 4-Phospho-D-erythronate + NADH + H+ (R01825, EC 1.2.1.72). Catalysed by D-erythrose 4-phosphate dehydrogenase: CEQ48_16430.
(2) 4-Phospho-D-erythronate <=> 2-Oxo-3-hydroxy-4-phosphobutanoate. 4-Phospho-D-erythronate + NAD+ <=> 2-Oxo-3-hydroxy-4-phosphobutanoate + NADH + H+ (R04210, EC 1.1.1.290). Catalysed by erythronate-4-phosphate dehydrogenase: CEQ48_08435.
(3) 2-Oxo-3-hydroxy-4-phosphobutanoate <=> O-Phospho-4-hydroxy-L-threonine. O-Phospho-4-hydroxy-L-threonine + 2-Oxoglutarate <=> 2-Oxo-3-hydroxy-4-phosphobutanoate + L-Glutamate (R05085, EC 2.6.1.52). Catalysed by phosphoserine aminotransferase: CEQ48_12970.
(4) O-Phospho-4-hydroxy-L-threonine => 2-Amino-3-oxo-4-phosphonooxybutyrate. O-Phospho-4-hydroxy-L-threonine + NAD+ <=> 2-Amino-3-oxo-4-phosphonooxybutyrate + NADH + H+ (R05681, EC 1.1.1.262). Catalysed by 4-hydroxythreonine-4-phosphate dehydrogenase: pdxA (CEQ48_16640).
(5) 2-Amino-3-oxo-4-phosphonooxybutyrate => 3-Amino-2-oxopropyl phosphate. 2-Amino-3-oxo-4-phosphonooxybutyrate <=> 3-Amino-2-oxopropyl phosphate + CO2 (R07406, EC 1.1.1.262). Catalysed by 4-hydroxythreonine-4-phosphate dehydrogenase: pdxA.
(6) 3-Amino-2-oxopropyl phosphate => Pyridoxine phosphate. 3-Amino-2-oxopropyl phosphate + 1-Deoxy-D-xylulose 5-phosphate <=> Pyridoxine phosphate + Orthophosphate + 2 H2O (R05838, EC 2.6.99.2). Catalysed by pyridoxine 5-phosphate synthase: CEQ48_06750.
(7) Pyridoxine phosphate => Pyridoxal phosphate. Pyridoxine phosphate + Oxygen <=> Hydrogen peroxide + Pyridoxal phosphate (R00278, EC 1.4.3.5). Catalysed by pyridoxamine 5'-phosphate oxidase: pdxH (CEQ48_03065).

Further reactions:
* O-Phospho-4-hydroxy-L-threonine => 4-Hydroxy-L-threonine. O-Phospho-4-hydroxy-L-threonine + H2O <=> 4-Hydroxy-L-threonine + Orthophosphate (R05086, EC 4.2.3.1). Catalysed by threonine synthase: CEQ48_07210.
* Pyridoxine <=> Pyridoxal. Pyridoxine + Oxygen <=> Pyridoxal + Hydrogen peroxide (R01711, EC 1.4.3.5). Catalysed by pyridoxamine 5'-phosphate oxidase: pdxH.
* Pyridoxamine phosphate => Pyridoxal phosphate. Pyridoxamine phosphate + H2O + Oxygen <=> Pyridoxal phosphate + Ammonia + Hydrogen peroxide (R00277, EC 1.4.3.5). Catalysed by pyridoxamine 5'-phosphate oxidase: pdxH.
* Pyridoxamine <=> Pyridoxal. Pyridoxamine + H2O + Oxygen <=> Pyridoxal + Ammonia + Hydrogen peroxide (R01710, EC 1.4.3.5). Catalysed by pyridoxamine 5'-phosphate oxidase: pdxH.

Modules complete in this genome:
* Pyridoxal phosphate biosynthesis, erythrose-4P => pyridoxal-P (M00124)
